Organism: Oryza brachyantha
Source: MapMan bin assignment (PLAZA 5.0)

Genes assigned to this bin (1):
- LOC102714983 (succinate--CoA ligase [ADP-forming] subunit beta, mitochondrial)

MapMan bin: Cellular respiration > tricarboxylic acid cycle > succinyl-CoA ligase heterodimer > subunit beta
Identifier: 2.3.5.2
Parent bin: Cellular respiration > tricarboxylic acid cycle > succinyl-CoA ligase heterodimer
